Organism: Physcomitrium patens
Source: MapMan bin assignment (PLAZA 5.0)

Genes assigned to this bin (1):
- LOC112283510 (DEAD-box ATP-dependent RNA helicase 45)

MapMan bin: RNA processing > pre-mRNA splicing > spliceosome assembly and disassembly > RNA helicase activities > RNA helicase (Prp5)
Identifier: 16.2.7.1.2
Parent bin: RNA processing > pre-mRNA splicing > spliceosome assembly and disassembly > RNA helicase activities
